DNA replication in Aquimarina algicola

Class: Genetic information processing. Proteins placed by automatic annotation (unreviewed entries).

Member: ribonucleoside-diphosphate reductase (EC 1.17.4.1). Genes: FHK87_13050 (A0A504JI84)
  a 2'-deoxyribonucleoside 5'-diphosphate + [thioredoxin]-disulfide + H2O = a ribonucleoside 5'-diphosphate + [thioredoxin]-dithiol [RHEA:23252]
Other members. Genes: FHK87_13055 (A0A504JC93)
